KDO(2)-lipid A biosynthesis in Marinobacter pelagius

Class: Glycolipid biosynthesis. Proteins placed by automatic annotation (unreviewed entries).

Sub-pathway: KDO(2)-lipid A from CMP-3-deoxy-D-manno-octulosonate and lipid IV(A)
Step 3 of 4: Kdo2-lipid IVA acyltransferase (EC 2.3.1.241). Genes: lpxL (SAMN04487961_3069, A0A1I4YZ20)
  an alpha-Kdo-(2->4)-alpha-Kdo-(2->6)-lipid IVA + a fatty acyl-[ACP] = an alpha-Kdo-(2->4)-alpha-Kdo-(2->6)-(acyl)-lipid IVA + holo-[ACP] [RHEA:69396]

Not placed at a step:
Other members. Genes: acpP (SAMN04487961_1203, A0A1I4TM63)
